Organism: Citrobacter arsenatis. Proteins placed by automatic annotation (unreviewed entries).

Sub-pathway: L-homoserine from L-aspartate
Step 1 of 3: aspartate kinase (EC 2.7.2.4). Genes: lysC (E1B03_02580, A0A4P6WK91), lysC (E1B03_14975, A0A4P6WL10)
  L-aspartate + ATP = 4-phospho-L-aspartate + ADP [RHEA:23776]
Step 1 of 3: aspartate kinase (EC 2.7.2.4); homoserine dehydrogenase (EC 1.1.1.3). Genes: E1B03_02110 (A0A4P6WI90), thrA (E1B03_04545, A0A4P6WM30)
  L-aspartate + ATP = 4-phospho-L-aspartate + ADP [RHEA:23776]
  L-homoserine + NAD(+) = L-aspartate 4-semialdehyde + NADH + H(+) [RHEA:15757]
  L-homoserine + NADP(+) = L-aspartate 4-semialdehyde + NADPH + H(+) [RHEA:15761]
Step 2 of 3: aspartate-semialdehyde dehydrogenase (EC 1.2.1.11). Genes: asd (E1B03_24620, A0A4P6WT13)
  L-aspartate 4-semialdehyde + phosphate + NADP(+) = 4-phospho-L-aspartate + NADPH + H(+) [RHEA:24284]

Sub-pathway: L-methionine from L-homocysteine (MetE route)
Step 1 of 1: 5-methyltetrahydropteroyltriglutamate--homocysteine S-methyltransferase (EC 2.1.1.14). Genes: metE (E1B03_01510, A0A4P6WEZ6)
  5-methyltetrahydropteroyltri-L-glutamate + L-homocysteine = tetrahydropteroyltri-L-glutamate + L-methionine [RHEA:21196]

Sub-pathway: L-methionine from L-homocysteine (MetH route)
Step 1 of 1: methionine synthase (EC 2.1.1.13). Genes: metH (E1B03_02525, A0A4P6WK23)
  (6S)-5-methyl-5,6,7,8-tetrahydrofolate + L-homocysteine = (6S)-5,6,7,8-tetrahydrofolate + L-methionine [RHEA:11172]

Sub-pathway: O-succinyl-L-homoserine from L-homoserine
Step 1 of 1: homoserine O-succinyltransferase (EC 2.3.1.46). Genes: metA (E1B03_02500, A0A4P6WHI8)
  L-homoserine + succinyl-CoA = O-succinyl-L-homoserine + CoA [RHEA:22008]

Pathway: L-methionine biosynthesis via de novo pathway (amino-acid biosynthesis) in Citrobacter arsenatis.
